Organism: Frankliniella occidentalis. Proteins placed by automatic annotation (unreviewed entries).

Sub-pathway: CDP-diacylglycerol from sn-glycerol 3-phosphate
Step 3 of 3: phosphatidate cytidylyltransferase (EC 2.7.7.41). Genes: LOC113207940 (A0A6J1SPN0)
  a 1,2-diacyl-sn-glycero-3-phosphate + CTP + H(+) = a CDP-1,2-diacyl-sn-glycerol + diphosphate [RHEA:16229]

Pathway: CDP-diacylglycerol biosynthesis (phospholipid metabolism) in Frankliniella occidentalis.
